Clusters of the STRING functional association network
Organism: Phaseolus vulgaris
Each line gives the genes, then the name.

V7ARB8_PHAVU, V7ARL4_PHAVU, V7BJC4_PHAVU, V7C4M9_PHAVU, V7CPD0_PHAVU -> Chloroquine-resistance transporter-like, and THH1/TOM1/TOM3 domain
V7B1N4_PHAVU, V7B9E5_PHAVU, V7BVU4_PHAVU, V7CA61_PHAVU, V7CL14_PHAVU -> Mixed, incl. BspA type Leucine rich repeat region, and BSD domain
V7B7R4_PHAVU, V7B9R1_PHAVU, V7BS66_PHAVU, V7C2Q0_PHAVU, V7CNS7_PHAVU -> B3 domain-containing transcription factor LEC2-like, and DNA binding domain
Q41113_PHAVU, V7AK80_PHAVU, V7B9Q9_PHAVU, V7BJG8_PHAVU, V7BPT6_PHAVU, V7C4H0_PHAVU, V7CDG2_PHAVU, V7CF59_PHAVU -> Mixed, incl. LysM and putative peptidoglycan-binding domain-containing protein 1-4, and G-box binding protein MFMR
V7ALM4_PHAVU, V7ALP3_PHAVU, V7ASW0_PHAVU, V7ATH3_PHAVU, V7C1F7_PHAVU, V7CHF9_PHAVU, V7CMU7_PHAVU -> Mixed, incl. Single myb histone 1-6, and Eukaryotic aspartyl protease
T2DND6_PHAVU, V7ARH4_PHAVU, V7BHT9_PHAVU, V7BKM5_PHAVU, V7CKL3_PHAVU, V7CYG7_PHAVU -> Ribonuclease T2, eukaryotic, and MYB-like transcription factor EOBI/EOBII-like, plant
T2DNA4_PHAVU, V7APK7_PHAVU, V7AV43_PHAVU, V7AVI0_PHAVU, V7B2F8_PHAVU, V7B8P5_PHAVU, V7BEZ8_PHAVU, V7BGW8_PHAVU, V7BQG3_PHAVU, V7BXA3_PHAVU, V7BYT9_PHAVU, V7CI40_PHAVU, V7CKP1_PHAVU, V7CLP0_PHAVU, V7D139_PHAVU, V7D2A6_PHAVU -> Mixed, incl. Transport and Golgi organisation 2, and Phospholipase A1 PLIP1/2/3, chloroplastic
T2DNA4_PHAVU, V7APK7_PHAVU, V7B2F8_PHAVU, V7BEZ8_PHAVU, V7BQG3_PHAVU, V7D2A6_PHAVU -> Mixed, incl. Phospholipase A1 PLIP1/2/3, chloroplastic, and Regulation of seed maturation
V7AVI0_PHAVU, V7BGW8_PHAVU, V7CI40_PHAVU, V7CKP1_PHAVU, V7CLP0_PHAVU -> Mixed, incl. Transport and Golgi organisation 2
V7AEY1_PHAVU, V7AIC1_PHAVU, V7AKX5_PHAVU, V7AMF3_PHAVU, V7AMH1_PHAVU, V7AS92_PHAVU, V7ATS8_PHAVU, V7AV28_PHAVU, V7AZB8_PHAVU, V7B354_PHAVU, V7B8G1_PHAVU, V7B8R9_PHAVU, V7BCP6_PHAVU, V7BDC5_PHAVU, V7BEA4_PHAVU, V7BFB5_PHAVU, V7BH50_PHAVU, V7BIH1_PHAVU, V7BKD8_PHAVU, V7BMJ3_PHAVU, V7BP26_PHAVU, V7BT32_PHAVU, V7BTB1_PHAVU, V7BTC6_PHAVU, V7BXL1_PHAVU, V7BYY4_PHAVU, V7C373_PHAVU, V7C648_PHAVU, V7C7D7_PHAVU, V7C840_PHAVU, V7C960_PHAVU, V7CA77_PHAVU, V7CAU0_PHAVU, V7CC32_PHAVU, V7CF13_PHAVU, V7CFC0_PHAVU, V7CI36_PHAVU, V7CJC9_PHAVU, V7CKK3_PHAVU, V7CL27_PHAVU, V7CMT0_PHAVU, V7CNK9_PHAVU, V7CT52_PHAVU, V7CTN0_PHAVU, V7CTZ2_PHAVU, V7CVV7_PHAVU -> CCT motif, and Myb-like DNA-binding domain
V7AEY1_PHAVU, V7AKX5_PHAVU, V7AS92_PHAVU, V7ATS8_PHAVU, V7AZB8_PHAVU, V7B8G1_PHAVU, V7B8R9_PHAVU, V7BDC5_PHAVU, V7BEA4_PHAVU, V7BH50_PHAVU, V7BKD8_PHAVU, V7BT32_PHAVU, V7BTB1_PHAVU, V7BTC6_PHAVU, V7BXL1_PHAVU, V7BYY4_PHAVU, V7C648_PHAVU, V7C7D7_PHAVU, V7C840_PHAVU, V7C960_PHAVU, V7CC32_PHAVU, V7CF13_PHAVU, V7CI36_PHAVU, V7CJC9_PHAVU, V7CNK9_PHAVU, V7CT52_PHAVU, V7CTN0_PHAVU, V7CTZ2_PHAVU -> Mixed, incl. CCT motif, and Myb family transcription factor HRS1-like
V7AEY1_PHAVU, V7AZB8_PHAVU, V7B8G1_PHAVU, V7BT32_PHAVU, V7BTB1_PHAVU, V7BTC6_PHAVU, V7BYY4_PHAVU, V7C648_PHAVU, V7C7D7_PHAVU, V7CF13_PHAVU, V7CJC9_PHAVU, V7CNK9_PHAVU, V7CT52_PHAVU, V7CTZ2_PHAVU -> Mixed, incl. Zinc finger protein CONSTANS-like, and Myb family transcription factor HRS1-like
V7BT32_PHAVU, V7BYY4_PHAVU, V7C648_PHAVU, V7C7D7_PHAVU, V7CNK9_PHAVU, V7CTZ2_PHAVU -> Mixed, incl. Zinc finger protein CONSTANS-like, and Myb family transcription factor HRS1-like
V7APG6_PHAVU, V7AS77_PHAVU, V7BGC4_PHAVU, V7BZE8_PHAVU, V7C682_PHAVU, V7CEA3_PHAVU -> Ataxin2-like, and Regulation of translational initiation
V7AEY1_PHAVU, V7AZB8_PHAVU, V7BTB1_PHAVU, V7CJC9_PHAVU, V7CT52_PHAVU -> Zinc finger protein CONSTANS-like, and PPM-type phosphatase, divalent cation binding
V7AKX5_PHAVU, V7AS92_PHAVU, V7ATS8_PHAVU, V7B8R9_PHAVU, V7BDC5_PHAVU, V7BEA4_PHAVU, V7BH50_PHAVU, V7BKD8_PHAVU, V7BXL1_PHAVU, V7C840_PHAVU, V7C960_PHAVU, V7CC32_PHAVU, V7CTN0_PHAVU -> Mixed, incl. Transcription activator GLK1/2-like, and CCT motif
V7B8R9_PHAVU, V7BDC5_PHAVU, V7BKD8_PHAVU, V7C840_PHAVU, V7CTN0_PHAVU -> Transcription factor LUX/BOA-like, and CCT motif
V7AKX5_PHAVU, V7ATS8_PHAVU, V7BEA4_PHAVU, V7BH50_PHAVU, V7CC32_PHAVU -> Mixed, incl. Transcription activator GLK1/2-like, and Protein NLP, PB1 domain
V7AIC1_PHAVU, V7AMH1_PHAVU, V7AV28_PHAVU, V7B354_PHAVU, V7BCP6_PHAVU, V7BFB5_PHAVU, V7BIH1_PHAVU, V7BMJ3_PHAVU, V7BP26_PHAVU, V7C373_PHAVU, V7CAU0_PHAVU, V7CFC0_PHAVU, V7CKK3_PHAVU, V7CL27_PHAVU, V7CMT0_PHAVU -> Mixed, incl. MYB-CC type transfactor, LHEQLE motif, and Myb family transcription factor MPH1/MOF1
V7AIC1_PHAVU, V7AMH1_PHAVU, V7AV28_PHAVU, V7BFB5_PHAVU, V7BIH1_PHAVU, V7BP26_PHAVU, V7CAU0_PHAVU, V7CFC0_PHAVU, V7CL27_PHAVU, V7CMT0_PHAVU -> Mixed, incl. MYB-CC type transfactor, LHEQLE motif, and Transcription factor RKD-like
V7AMH1_PHAVU, V7AV28_PHAVU, V7BFB5_PHAVU, V7CFC0_PHAVU, V7CL27_PHAVU -> Mixed, incl. Transcription repressor KANADI, and Specification of plant organ identity
V7AIC1_PHAVU, V7BIH1_PHAVU, V7BP26_PHAVU, V7CAU0_PHAVU, V7CMT0_PHAVU -> Transcription factor RKD-like, and MYB-CC type transfactor, LHEQLE motif
V7B354_PHAVU, V7BCP6_PHAVU, V7BMJ3_PHAVU, V7C373_PHAVU, V7CKK3_PHAVU -> GCK domain, and MYB-CC type transfactor, LHEQLE motif
V7AEP8_PHAVU, V7AH00_PHAVU, V7AK31_PHAVU, V7ASR1_PHAVU, V7B203_PHAVU, V7BBF9_PHAVU, V7BFA5_PHAVU, V7BJ38_PHAVU, V7BNL5_PHAVU, V7BU09_PHAVU, V7C2Q7_PHAVU, V7C583_PHAVU, V7CDH5_PHAVU, V7CQ32_PHAVU, V7CS72_PHAVU -> Mixed, incl. Cysteine-type endopeptidase inhibitor activity, and Get1 family
V7AEP8_PHAVU, V7AH00_PHAVU, V7AK31_PHAVU, V7ASR1_PHAVU, V7BBF9_PHAVU, V7BU09_PHAVU -> Mixed, incl. Phospholipase A1-II, and UAA transporter family
V7B203_PHAVU, V7BJ38_PHAVU, V7CDH5_PHAVU, V7CQ32_PHAVU, V7CS72_PHAVU -> Get1 family, and Sugar transport
T2DNR1_PHAVU, T2DP89_PHAVU, V7AGE0_PHAVU, V7AL31_PHAVU, V7AMH8_PHAVU, V7ANU9_PHAVU, V7APH7_PHAVU, V7AT78_PHAVU, V7AUX6_PHAVU, V7AV19_PHAVU, V7AXI3_PHAVU, V7B118_PHAVU, V7B1Q5_PHAVU, V7B337_PHAVU, V7B3H1_PHAVU, V7BA31_PHAVU, V7BAF7_PHAVU, V7BAV9_PHAVU, V7BGF4_PHAVU, V7BHE3_PHAVU, V7BQB6_PHAVU, V7BWX9_PHAVU, V7BZE3_PHAVU, V7C0W3_PHAVU, V7C3V6_PHAVU, V7CDW6_PHAVU, V7CEZ0_PHAVU, V7CJD6_PHAVU, V7CMV7_PHAVU, V7CMZ1_PHAVU, V7CNQ9_PHAVU, V7CRK4_PHAVU, V7CSJ8_PHAVU, V7CSK2_PHAVU, V7CTR8_PHAVU, V7CWA8_PHAVU, V7CXT1_PHAVU, V7D0N0_PHAVU, V7D3Y4_PHAVU -> Mostly uncharacterized, incl. Ubiquitin-2 like Rad60 SUMO-like, and Mitochondrial ATP synthase g subunit
T2DNR1_PHAVU, T2DP89_PHAVU, V7AGE0_PHAVU, V7AL31_PHAVU, V7ANU9_PHAVU, V7APH7_PHAVU, V7AUX6_PHAVU, V7AV19_PHAVU, V7B118_PHAVU, V7B1Q5_PHAVU, V7BA31_PHAVU, V7BAF7_PHAVU, V7BGF4_PHAVU, V7BQB6_PHAVU, V7BWX9_PHAVU, V7BZE3_PHAVU, V7C0W3_PHAVU, V7C3V6_PHAVU, V7CMV7_PHAVU, V7CRK4_PHAVU, V7CSJ8_PHAVU, V7CSK2_PHAVU, V7CXT1_PHAVU, V7D0N0_PHAVU, V7D3Y4_PHAVU -> Mixed, incl. Ubiquitin-2 like Rad60 SUMO-like, and Mitochondrial ATP synthase g subunit
V7AGE0_PHAVU, V7AL31_PHAVU, V7ANU9_PHAVU, V7AUX6_PHAVU, V7AV19_PHAVU, V7B1Q5_PHAVU, V7BWX9_PHAVU, V7BZE3_PHAVU, V7CRK4_PHAVU, V7D0N0_PHAVU, V7D3Y4_PHAVU -> Mixed, incl. Ubiquitin-2 like Rad60 SUMO-like, and Protein of unknown function DUF3755
V7AGE0_PHAVU, V7ANU9_PHAVU, V7AUX6_PHAVU, V7D0N0_PHAVU, V7D3Y4_PHAVU -> Mixed, incl. Tim21 IMS domain superfamily, and Protein of unknown function DUF3755
T2DNR1_PHAVU, V7APH7_PHAVU, V7B118_PHAVU, V7BAF7_PHAVU, V7BGF4_PHAVU, V7BQB6_PHAVU, V7C0W3_PHAVU, V7C3V6_PHAVU, V7CMV7_PHAVU, V7CSJ8_PHAVU, V7CSK2_PHAVU -> Mixed, incl. Mitochondrial ATP synthase g subunit, and Photosystem II assembly
V7B118_PHAVU, V7BQB6_PHAVU, V7C0W3_PHAVU, V7CSJ8_PHAVU, V7CSK2_PHAVU -> Mitochondrial ATP synthase g subunit, and Protein CHAPERONE-LIKE PROTEIN OF POR1-like
V7AT78_PHAVU, V7AXI3_PHAVU, V7B337_PHAVU, V7B3H1_PHAVU, V7CDW6_PHAVU, V7CEZ0_PHAVU, V7CMZ1_PHAVU -> Mixed, incl. Triphosphatase activity, and Protein of unknown function DUF1118
V7AS85_PHAVU, V7AVB9_PHAVU, V7CPR6_PHAVU, V7CSH6_PHAVU, V7CZM4_PHAVU -> DNA demethylase activity, and Dehydration-responsive element-binding protein 1A-I
RNP1, V7AFR0_PHAVU, V7AGV5_PHAVU, V7AP15_PHAVU, V7APR5_PHAVU, V7AQY6_PHAVU, V7ARR7_PHAVU, V7AS94_PHAVU, V7ASW8_PHAVU, V7ATX0_PHAVU, V7B0X9_PHAVU, V7B3I2_PHAVU, V7B5W5_PHAVU, V7B8X8_PHAVU, V7B910_PHAVU, V7BA83_PHAVU, V7BDA9_PHAVU, V7BDF1_PHAVU, V7BI31_PHAVU, V7BIM9_PHAVU, V7BJ42_PHAVU, V7BKS9_PHAVU, V7BL64_PHAVU, V7BN62_PHAVU, V7BSX0_PHAVU, V7BUQ2_PHAVU, V7BWV4_PHAVU, V7BYB8_PHAVU, V7BYY1_PHAVU, V7C1N8_PHAVU, V7C5M0_PHAVU, V7C7G8_PHAVU, V7CBA3_PHAVU, V7CCC8_PHAVU, V7CDP6_PHAVU, V7CE32_PHAVU, V7CFE3_PHAVU, V7CN05_PHAVU, V7CND1_PHAVU, V7CQ45_PHAVU, V7CX40_PHAVU, V7D091_PHAVU, V7D1A8_PHAVU, V7D1G8_PHAVU -> RNA recognition motif
RNP1, V7AFR0_PHAVU, V7AGV5_PHAVU, V7AP15_PHAVU, V7APR5_PHAVU, V7AQY6_PHAVU, V7ARR7_PHAVU, V7AS94_PHAVU, V7ASW8_PHAVU, V7B0X9_PHAVU, V7B3I2_PHAVU, V7B5W5_PHAVU, V7B8X8_PHAVU, V7BDA9_PHAVU, V7BI31_PHAVU, V7BIM9_PHAVU, V7BJ42_PHAVU, V7BKS9_PHAVU, V7BL64_PHAVU, V7BN62_PHAVU, V7BSX0_PHAVU, V7BUQ2_PHAVU, V7BYB8_PHAVU, V7BYY1_PHAVU, V7C1N8_PHAVU, V7C5M0_PHAVU, V7C7G8_PHAVU, V7CBA3_PHAVU, V7CCC8_PHAVU, V7CDP6_PHAVU, V7CE32_PHAVU, V7CFE3_PHAVU, V7CN05_PHAVU, V7CND1_PHAVU, V7CQ45_PHAVU, V7CX40_PHAVU, V7D091_PHAVU, V7D1A8_PHAVU, V7D1G8_PHAVU -> mRNA 3-UTR binding, and RNA recognition motif
V7AGC5_PHAVU, V7AQQ2_PHAVU, V7AUF0_PHAVU, V7AUK9_PHAVU, V7B078_PHAVU, V7B317_PHAVU, V7B6G2_PHAVU, V7B6G3_PHAVU, V7B8G9_PHAVU, V7B8Q6_PHAVU, V7BC05_PHAVU, V7BDT1_PHAVU, V7BEG8_PHAVU, V7BFE0_PHAVU, V7BR22_PHAVU, V7BS04_PHAVU, V7BSV6_PHAVU, V7BTQ7_PHAVU, V7BTR6_PHAVU, V7BUH5_PHAVU, V7BV44_PHAVU, V7BXT6_PHAVU, V7C4S5_PHAVU, V7C8E7_PHAVU, V7CA29_PHAVU, V7CEE3_PHAVU, V7CEK2_PHAVU, V7CGA9_PHAVU, V7CM44_PHAVU, V7CMT4_PHAVU, V7CP65_PHAVU, V7CPY7_PHAVU, V7CW24_PHAVU, V7CXD0_PHAVU -> Mixed, incl. SCAMP family, and EGF-like calcium-binding, conserved site
V7AGC5_PHAVU, V7AQQ2_PHAVU, V7AUF0_PHAVU, V7AUK9_PHAVU, V7B078_PHAVU, V7B317_PHAVU, V7B6G2_PHAVU, V7B6G3_PHAVU, V7B8G9_PHAVU, V7B8Q6_PHAVU, V7BC05_PHAVU, V7BDT1_PHAVU, V7BFE0_PHAVU, V7BR22_PHAVU, V7BS04_PHAVU, V7BSV6_PHAVU, V7BTR6_PHAVU, V7BUH5_PHAVU, V7BV44_PHAVU, V7BXT6_PHAVU, V7C4S5_PHAVU, V7CA29_PHAVU, V7CGA9_PHAVU, V7CM44_PHAVU, V7CMT4_PHAVU, V7CP65_PHAVU, V7CPY7_PHAVU, V7CW24_PHAVU, V7CXD0_PHAVU -> Mixed, incl. SCAMP family, and EGF-like calcium-binding, conserved site
V7AQQ2_PHAVU, V7AUF0_PHAVU, V7B6G2_PHAVU, V7B6G3_PHAVU, V7B8G9_PHAVU, V7BC05_PHAVU, V7BFE0_PHAVU, V7BR22_PHAVU, V7BS04_PHAVU, V7BTR6_PHAVU, V7BV44_PHAVU, V7CGA9_PHAVU, V7CW24_PHAVU, V7CXD0_PHAVU -> Mixed, incl. EGF-like calcium-binding, conserved site, and Endonuclease/Exonuclease/phosphatase family
V7AUF0_PHAVU, V7B6G2_PHAVU, V7B8G9_PHAVU, V7BTR6_PHAVU, V7CXD0_PHAVU -> Complement Clr-like EGF domain, and Sulphate anion transporter, conserved site
